A KEGG organism pathway
Organism: Sporomusa rhizae (Prokaryotes > Bacteria > other Bacillota > Sporomusa)
Projected from a reference pathway through KEGG orthologs, so not all of it need apply to this organism.
Only part of this genome's gene assignments is listed here.

## Reactions
- Propanoyl phosphate <=> Propanoyl-CoA. Propanoyl-CoA + Orthophosphate <=> Propanoyl phosphate + CoA (R00921, EC 2.3.1.8). Catalysed by putative phosphotransacetylase: pduL_2 (SRRS_46870).

Name of this pathway: Propanoate metabolism - Sporomusa rhizae
KEGG pathway srha00640
Class: Metabolism > Carbohydrate metabolism
